Organism: Mycobacterium shimoidei. Proteins placed by automatic annotation (unreviewed entries).

Sub-pathway: succinyl-CoA from propanoyl-CoA
Step 3 of 3: methylmalonyl-CoA mutase (EC 5.4.99.2). Genes: MSP7336_03740 (A0A375Z2U6)
  (R)-methylmalonyl-CoA = succinyl-CoA [RHEA:22888]

Pathway: propanoyl-CoA degradation (metabolic intermediate metabolism) in Mycobacterium shimoidei.
